# Toll-like receptor signaling pathway - Eucyclogobius newberryi (tidewater goby)
KEGG pathway eny04620
Organism: Eucyclogobius newberryi (tidewater goby) (Eukaryotes > Animals > Fishes > other Teleostei)
The steps and any description are KEGG's general ones. This genome's genes are matched to them by orthology.
Class: Organismal Systems > Immune system

Interactions and regulation (reference wiring, genes placed by orthology)
* tlr1 binds tlr18.
* tlr18 activates rac1a and the complex of myd88 + tollip + tirap.
* rac1a activates pik3cb/140353899 [PIK3CA_B_D]/140346583 [PIK3R1_2_3].
* pik3cb/140353899 [PIK3CA_B_D]/140346583 [PIK3R1_2_3] indirectly activates akt3a group (akt3a, akt1, akt3b, 140361150 [AKT], 140367543 [AKT]).
* akt3a group indirectly activates nfkb1/rela.
* nfkb1/rela induces expression of tnfa, 140346383 [IL1B], 140361404 [IL6], il12a group (il12a, il12ba, il12b2, il12bb, 140355839 [IL12A]) and cxcl19/140377393 [IL8].
* myd88 activates fadd and the complex of irak1 + irak4.
* fadd activates casp8/casp10.
* The complex of irak1 + irak4 activates traf6.
* traf6 activates map3k7/140371108 [MAP3K7] and irf5.
* map3k7/140371108 [MAP3K7] activates ikbkb, map2k6/140379563 [MAP2K6] and map2k4a/map2k7 by phosphorylation.
* ikbkb phosphorylates nfkbiaa/nfkbiab.
* nfkbiaa/nfkbiab inhibits nfkb1/rela.
* map2k4a/map2k7 phosphorylates mapk8a group (mapk8a, mapk9, mapk10, mapk8b).
* mapk8a group phosphorylates jun/140356284 [JUN].
* jun/140356284 [JUN] induces expression of tnfa, 140346383 [IL1B], 140361404 [IL6], il12a group and cxcl19/140377393 [IL8].
* map2k6/140379563 [MAP2K6] phosphorylates mapk12a group (mapk12a, mapk13, mapk14a, mapk11, mapk12b, 140363161 [P38]).
* mapk12a group activates jun/140356284 [JUN].
* irf5 induces expression of tnfa, 140346383 [IL1B], 140361404 [IL6], il12a group and cxcl19/140377393 [IL8].
* The complex of myd88 + tirap activates traf6.
* tab1 binds tab2 and map3k7/140371108 [MAP3K7].
* The complex of ikbkb + 140351091 [IKBKA]/140351498 [IKBKA] activates nfkb1.
* ripk1l inhibits traf6.
* map2k1/map2k2a phosphorylates mapk1/mapk3.
* mapk1/mapk3 activates jun/140356284 [JUN].
* tlr3 activates ticam1.
* ticam1 activates traf3 and the complex of traf6 + ripk1l.
* The complex of traf6 + ripk1l activates map3k7/140371108 [MAP3K7].
* traf3 activates tbk1.
* tbk1 activates irf7 and irf3 by phosphorylation.
* irf3 induces expression of cd40/140374573 [TNFRSF5], 140370719 [CD86] and 140351080 [CXCL9].
* tlr7/tlr9/140359582 [TLR8] binds myd88.
* myd88 activates irak1.
* irak4 binds traf6.
* irak4 activates irak1 by phosphorylation.
* irak1 activates irf7 by phosphorylation.
* traf6 activates irf7 by phosphorylation.
* 140351091 [IKBKA]/140351498 [IKBKA] phosphorylates irf7.
* 140359308 [IFNAR2] activates jak1 and tyk2.
* tyk2 activates the complex of irf9 + stat2 + stat1a.
* jak1 activates the complex of irf9 + stat2 + stat1a.
* stat1a induces expression of 140351080 [CXCL9].

Genes
* 140353899: phosphatidylinositol 4,5-bisphosphate 3-kinase catalytic subunit alpha isoform-like [K00922; EC 2.7.1.153]
* pik3cb (140376104): phosphatidylinositol 4,5-bisphosphate 3-kinase catalytic subunit beta isoform [K00922; EC 2.7.1.153]
* fadd (140381122): FAS-associated death domain protein [K02373]
* nfkb1 (140365185): nuclear factor NF-kappa-B p105 subunit [K02580]
* 140346583: phosphatidylinositol 3-kinase regulatory subunit alpha-like isoform X1 [K02649]
* ripk1l (140356556): receptor-interacting serine/threonine-protein kinase 1 [K02861; EC 2.7.11.1]
* tnfa (140361910): tumor necrosis factor superfamily, member 2 [K03156]
* cd40 (140362393): tumor necrosis factor receptor superfamily member 5 [K03160]
* 140374573: tumor necrosis factor receptor superfamily member 5 [K03160]
* traf3 (140362371): TNF receptor-associated factor 3 [K03174]
* traf6 (140381357): TNF receptor-associated factor 6 [K03175; EC 2.3.2.27]
* map2k1 (140348615): mitogen-activated protein kinase kinase 1 [K04368; EC 2.7.12.2]
* map2k2a (140353638): mitogen-activated protein kinase kinase 2 [K04369; EC 2.7.12.2]
* mapk1 (140346406): mitogen-activated protein kinase 1/3 [K04371; EC 2.7.11.24]
* mapk3 (140357957): mitogen-activated protein kinase 1/3 [K04371; EC 2.7.11.24]
* rac1a (140369051): Ras-related C3 botulinum toxin substrate 1 [K04392]
* casp8 (140356242): caspase 8 [K04398; EC 3.4.22.61]
* casp10 (140359536): caspase 8 [K04398; EC 3.4.22.61]
* tab1 (140377231): TAK1-binding protein 1 [K04403]
* tab2 (140359169): TAK1-binding protein 2 [K04404]
* map3k7 (140355566): mitogen-activated protein kinase kinase kinase 7 [K04427; EC 2.7.11.25]
* 140371108: mitogen-activated protein kinase kinase kinase 7 [K04427; EC 2.7.11.25]
* map2k4a (140358036): mitogen-activated protein kinase kinase 4 [K04430; EC 2.7.12.2]
* map2k7 (140377152): mitogen-activated protein kinase kinase 7 [K04431; EC 2.7.12.2]
* map2k6 (140358426): mitogen-activated protein kinase kinase 6 [K04433; EC 2.7.12.2]
* 140379563: mitogen-activated protein kinase kinase 6 [K04433; EC 2.7.12.2]
* mapk8a (140351310): mitogen-activated protein kinase 8/9/10 (c-Jun N-terminal kinase) [K04440; EC 2.7.11.24]
* mapk9 (140354191): mitogen-activated protein kinase 8/9/10 (c-Jun N-terminal kinase) [K04440; EC 2.7.11.24]
* mapk10 (140367962): mitogen-activated protein kinase 8/9/10 (c-Jun N-terminal kinase) [K04440; EC 2.7.11.24]
* mapk8b (140368576): mitogen-activated protein kinase 8/9/10 (c-Jun N-terminal kinase) [K04440; EC 2.7.11.24]
* mapk12a (140348937): p38 MAP kinase [K04441; EC 2.7.11.24]
* 140363161: p38 MAP kinase [K04441; EC 2.7.11.24]
* mapk13 (140363203): p38 MAP kinase [K04441; EC 2.7.11.24]
* mapk14a (140363492): p38 MAP kinase [K04441; EC 2.7.11.24]
* mapk11 (140368143): p38 MAP kinase [K04441; EC 2.7.11.24]
* mapk12b (140368144): p38 MAP kinase [K04441; EC 2.7.11.24]
* jun (140354303): transcription factor AP-1 [K04448]
* 140356284: transcription factor AP-1 [K04448]
* akt3a (140350957): RAC serine/threonine-protein kinase [K04456; EC 2.7.11.1]
* 140361150: RAC serine/threonine-protein kinase [K04456; EC 2.7.11.1]
* 140367543: RAC serine/threonine-protein kinase [K04456; EC 2.7.11.1]
* akt1 (140371118): RAC serine/threonine-protein kinase [K04456; EC 2.7.11.1]
* akt3b (140377511): RAC serine/threonine-protein kinase [K04456; EC 2.7.11.1]
* 140351091: inhibitor of nuclear factor kappa-B kinase subunit alpha-like [K04467; EC 2.7.11.10]
* 140351498: inhibitor of nuclear factor kappa-B kinase subunit alpha-like [K04467; EC 2.7.11.10]
* 140346383: interleukin 1 beta [K04519]
* irf9 (140364311): interferon regulatory factor 9 [K04693]
* myd88 (140364638): myeloid differentiation primary response protein MyD88 [K04729]
* irak1 (140363080): interleukin-1 receptor-associated kinase 1 [K04730; EC 2.7.11.1]
* irak4 (140349436): interleukin-1 receptor-associated kinase 4 [K04733; EC 2.7.11.1]
* nfkbiaa (140359673): NF-kappa-B inhibitor alpha [K04734]
* nfkbiab (140370129): NF-kappa-B inhibitor alpha [K04734]
* rela (140371712): transcription factor p65 [K04735]
* 140359308: interferon receptor 2 [K05131]
* tlr1 (140354574): toll-like receptor 1 [K05398]
* bpifcl (140362648): lipopolysaccharide-binding protein [K05399]
* tlr3 (140378018): toll-like receptor 3 [K05401]
* tollip (140380950): toll-interacting protein [K05402]
* tirap (140371492): toll-interleukin 1 receptor (TIR) domain-containing adaptor protein [K05403]
* tlr7 (140359581): toll-like receptor 7 [K05404]
* tlr9 (140363327): toll-like receptor 7 [K05404]
* 140361404: interleukin 6 [K05405]
* 140355839: interleukin 12A [K05406]
* il12a (140369613): interleukin 12A [K05406]
* tbk1 (140367468): TANK-binding kinase 1 [K05410; EC 2.7.11.10]
* irf3 (140368671): interferon regulatory factor 3 [K05411]
* 140370719: CD86 antigen [K05413]
* 140351080: C-X-C motif chemokine 9 [K05416]
* il12ba (140346319): interleukin 12B [K05425]
* il12b2 (140347446): interleukin 12B [K05425]
* il12bb (140360279): interleukin 12B [K05425]
* ticam1 (140356441): toll-like receptor adapter molecule 1 [K05842]
* ikbkb (140346896): inhibitor of nuclear factor kappa-B kinase subunit beta [K07209; EC 2.7.11.10]
* irf5 (140367493): interferon regulatory factor 5 [K09446]
* irf7 (140349161): interferon regulatory factor 7 [K09447]
* cxcl19 (140371690): interleukin 8 [K10030]
* 140377393: interleukin 8 [K10030]
* tlr18 (140373738): toll-like receptor 2 [K10159]
* 140359582: toll-like receptor 8 [K10170]
* jak1 (140353338): Janus kinase 1 [K11217; EC 2.7.10.2]
* tyk2 (140358341): non-receptor tyrosine-protein kinase TYK2 [K11219; EC 2.7.10.2]
* stat1a (140362051): signal transducer and activator of transcription 1a isoform X1 [K11220]
* stat2 (140366081): signal transducer and activator of transcription 2 [K11221]
